Organism: Methylotenera mobilis JLW8. Proteins placed by automatic annotation (unreviewed entries).

Member: thymidylate synthase (EC 2.1.1.45). Genes: thyA (Mmol_1531, C6WWY6)
  dUMP + (6R)-5,10-methylene-5,6,7,8-tetrahydrofolate = 7,8-dihydrofolate + dTMP [RHEA:12104]

Pathway: dTTP biosynthesis (pyrimidine metabolism) in Methylotenera mobilis JLW8.
